# AALP_AA4G252800 targets

Organism: Arabis alpina
Source: PlantRegMap
Method: promoter scan with the factor's binding motif, no further support

Genes with the motif in their promoter (343):
AALP_AA1G003600, AALP_AA1G017400, AALP_AA1G025000, AALP_AA1G056600, AALP_AA1G058600, AALP_AA1G059700, AALP_AA1G081200, AALP_AA1G112600, AALP_AA1G129000, AALP_AA1G142700, AALP_AA1G156900, AALP_AA1G159200, AALP_AA1G161900, AALP_AA1G181500, AALP_AA1G194300, AALP_AA1G208200, AALP_AA1G210800, AALP_AA1G230400, AALP_AA1G234400, AALP_AA1G236500, AALP_AA1G241400, AALP_AA1G242300, AALP_AA1G251300, AALP_AA1G252700, AALP_AA1G281000,
AALP_AA1G281100, AALP_AA1G282200, AALP_AA1G296100, AALP_AA1G301300, AALP_AA1G313700, AALP_AA1G319800, AALP_AA1G320900, AALP_AA1G328900, AALP_AA1G343300, AALP_AA1G345100, AALP_AA2G005500, AALP_AA2G021500, AALP_AA2G022400, AALP_AA2G036200, AALP_AA2G038700, AALP_AA2G060500, AALP_AA2G082500, AALP_AA2G107800, AALP_AA2G111800, AALP_AA2G131000, AALP_AA2G163000, AALP_AA2G169200, AALP_AA2G172500, AALP_AA2G174900, AALP_AA2G182500,
AALP_AA2G192100, AALP_AA2G203400, AALP_AA2G205100, AALP_AA2G206700, AALP_AA2G218700, AALP_AA2G218800, AALP_AA2G220400, AALP_AA2G239600, AALP_AA2G240400, AALP_AA3G000100, AALP_AA3G004000, AALP_AA3G007800, AALP_AA3G012300, AALP_AA3G018900, AALP_AA3G024000, AALP_AA3G038000, AALP_AA3G042500, AALP_AA3G051500, AALP_AA3G054700, AALP_AA3G059400, AALP_AA3G061400, AALP_AA3G061600, AALP_AA3G061700, AALP_AA3G081800, AALP_AA3G156200,
AALP_AA3G172600, AALP_AA3G183700, AALP_AA3G188600, AALP_AA3G228000, AALP_AA3G230500, AALP_AA3G231300, AALP_AA3G232800, AALP_AA3G260400, AALP_AA3G274300, AALP_AA3G289500, AALP_AA3G289600, AALP_AA3G290500, AALP_AA3G297100, AALP_AA3G300300, AALP_AA3G307100, AALP_AA3G313900, AALP_AA3G319400, AALP_AA3G320500, AALP_AA3G326400, AALP_AA3G329600, AALP_AA3G334600, AALP_AA3G349800, AALP_AA3G361600, AALP_AA3G376800, AALP_AA4G015600,
AALP_AA4G019400, AALP_AA4G058200, AALP_AA4G067900, AALP_AA4G075000, AALP_AA4G076100, AALP_AA4G076700, AALP_AA4G089300, AALP_AA4G094400, AALP_AA4G105000, AALP_AA4G105100, AALP_AA4G119700, AALP_AA4G123100, AALP_AA4G127600, AALP_AA4G147500, AALP_AA4G148400, AALP_AA4G149500, AALP_AA4G152500, AALP_AA4G154000, AALP_AA4G159600, AALP_AA4G163800, AALP_AA4G170900, AALP_AA4G171000, AALP_AA4G179200, AALP_AA4G185600, AALP_AA4G197200,
AALP_AA4G206400, AALP_AA4G209400, AALP_AA4G228400, AALP_AA4G244100, AALP_AA4G264000, AALP_AA4G266200, AALP_AA4G266300, AALP_AA5G013700, AALP_AA5G015200, AALP_AA5G035800, AALP_AA5G042900, AALP_AA5G045400, AALP_AA5G078700, AALP_AA5G092500, AALP_AA5G103900, AALP_AA5G115300, AALP_AA5G117300, AALP_AA5G117400, AALP_AA5G117900, AALP_AA5G133000, AALP_AA5G136200, AALP_AA5G138900, AALP_AA5G150200, AALP_AA5G152900, AALP_AA5G153000,
AALP_AA5G161600, AALP_AA5G170000, AALP_AA5G170600, AALP_AA5G175200, AALP_AA5G176000, AALP_AA5G202800, AALP_AA5G217100, AALP_AA5G220800, AALP_AA5G222300, AALP_AA5G231900, AALP_AA5G239800, AALP_AA5G242000, AALP_AA5G266700, AALP_AA5G269100, AALP_AA5G271700, AALP_AA5G280400, AALP_AA5G291500, AALP_AA5G291600, AALP_AA6G003000, AALP_AA6G005300, AALP_AA6G007700, AALP_AA6G010100, AALP_AA6G014300, AALP_AA6G028000, AALP_AA6G028300,
AALP_AA6G031100, AALP_AA6G043500, AALP_AA6G046900, AALP_AA6G047000, AALP_AA6G051900, AALP_AA6G082500, AALP_AA6G082600, AALP_AA6G082800, AALP_AA6G097200, AALP_AA6G109800, AALP_AA6G128300, AALP_AA6G129300, AALP_AA6G129400, AALP_AA6G131400, AALP_AA6G133600, AALP_AA6G138500, AALP_AA6G138900, AALP_AA6G143700, AALP_AA6G151700, AALP_AA6G159500, AALP_AA6G173600, AALP_AA6G176100, AALP_AA6G194400, AALP_AA6G195300, AALP_AA6G195600,
AALP_AA6G200200, AALP_AA6G203900, AALP_AA6G209600, AALP_AA6G220600, AALP_AA6G220800, AALP_AA6G221400, AALP_AA6G240200, AALP_AA6G250900, AALP_AA6G253700, AALP_AA6G255900, AALP_AA6G268600, AALP_AA6G269000, AALP_AA6G273300, AALP_AA6G275000, AALP_AA6G287200, AALP_AA6G292200, AALP_AA6G306000, AALP_AA7G009000, AALP_AA7G009100, AALP_AA7G019900, AALP_AA7G034600, AALP_AA7G039500, AALP_AA7G046600, AALP_AA7G056400, AALP_AA7G061600,
AALP_AA7G075200, AALP_AA7G077300, AALP_AA7G077400, AALP_AA7G078900, AALP_AA7G083100, AALP_AA7G091000, AALP_AA7G091700, AALP_AA7G101700, AALP_AA7G101900, AALP_AA7G102800, AALP_AA7G107400, AALP_AA7G116600, AALP_AA7G133600, AALP_AA7G146600, AALP_AA7G149300, AALP_AA7G149800, AALP_AA7G164900, AALP_AA7G171500, AALP_AA7G191900, AALP_AA7G207100, AALP_AA7G236700, AALP_AA7G255100, AALP_AA7G255400, AALP_AA7G261800, AALP_AA7G263800,
AALP_AA7G268900, AALP_AA8G015900, AALP_AA8G018900, AALP_AA8G053500, AALP_AA8G066500, AALP_AA8G069300, AALP_AA8G072900, AALP_AA8G076900, AALP_AA8G080000, AALP_AA8G082100, AALP_AA8G097400, AALP_AA8G099500, AALP_AA8G108600, AALP_AA8G117500, AALP_AA8G121400, AALP_AA8G125700, AALP_AA8G133200, AALP_AA8G147100, AALP_AA8G148000, AALP_AA8G180000, AALP_AA8G185000, AALP_AA8G186900, AALP_AA8G188900, AALP_AA8G199600, AALP_AA8G205900,
AALP_AA8G208300, AALP_AA8G209600, AALP_AA8G219600, AALP_AA8G254800, AALP_AA8G258800, AALP_AA8G269000, AALP_AA8G291000, AALP_AA8G318900, AALP_AA8G333300, AALP_AA8G357500, AALP_AA8G364500, AALP_AA8G365900, AALP_AA8G366000, AALP_AA8G388000, AALP_AA8G388100, AALP_AA8G391200, AALP_AA8G399800, AALP_AA8G400100, AALP_AA8G410100, AALP_AA8G421600, AALP_AA8G424800, AALP_AA8G427200, AALP_AA8G431100, AALP_AA8G433300, AALP_AA8G437900,
AALP_AA8G438100, AALP_AA8G456000, AALP_AA8G461100, AALP_AA8G472800, AALP_AA8G474200, AALP_AA8G485600, AALP_AA8G495400, AALP_AA8G505700, AALP_AA8G506700, AALP_AA8G511200, AALP_AAs40503U000200, AALP_AAs46267U000200, AALP_AAs46761U000100, AALP_AAs46979U000100, AALP_AAs48252U001500, AALP_AAs49362U000500, AALP_AAs51720U000500, AALP_AAs54352U000100, AALP_AAs54397U000200, AALP_AAs55428U000400, AALP_AAs57561U000200, AALP_AAs60351U000100, AALP_AAs62663U000100, AALP_AAs62663U000200, AALP_AAs63728U000100,
AALP_AAs63758U000200, AALP_AAs63807U000200, AALP_AAs64007U000200, AALP_AAs66511U000100, AALP_AAs67142U000200, AALP_AAs67164U000100, AALP_AAs67340U000100, AALP_AAs67875U000200, AALP_AAs68437U000300, AALP_AAs68488U000700, AALP_AAs68732U000100, AALP_AAs69373U000300, AALP_AAs69390U000800, AALP_AAs70859U000100, AALP_AAs71657U000100, AALP_AAs73230U000200, AALP_AAs73735U000500, AALP_AAs74122U000200
